One subsystem of AGORA2 Lachnospiraceae nov ERR1022274, a genome-scale metabolic model of Lachnospiraceae nov ERR1022274, version 2.01: 120 reactions and 124 genes (part 2 of 2).
Reactions are grouped by the subsystem they have in other AGORA2 strains.

- ATP [cytoplasm] + Glycyl-L-methionine [extracellular] + H2O [cytoplasm] => ADP [cytoplasm] + Glycyl-L-methionine [cytoplasm] + H+ [cytoplasm] + phosphate [cytoplasm]. Glycyl-L-methionine transport via ABC system, encoded by ERR1022274.contigs.RAST.CDS.1014 or ERR1022274.contigs.RAST.CDS.2744 or ERR1022274.contigs.RAST.CDS.1855 or ERR1022274.contigs.RAST.CDS.1595 or ERR1022274.contigs.RAST.CDS.1688 or ERR1022274.contigs.RAST.CDS.1690 or ERR1022274.contigs.RAST.CDS.1012 or ERR1022274.contigs.RAST.CDS.1861 or ERR1022274.contigs.RAST.CDS.1597 or ERR1022274.contigs.RAST.CDS.1013 or ERR1022274.contigs.RAST.CDS.1596 or ERR1022274.contigs.RAST.CDS.1687 or ERR1022274.contigs.RAST.CDS.2743 or ERR1022274.contigs.RAST.CDS.1691 or ERR1022274.contigs.RAST.CDS.954 or ERR1022274.contigs.RAST.CDS.1015 or ERR1022274.contigs.RAST.CDS.1599 or ERR1022274.contigs.RAST.CDS.1862 or ERR1022274.contigs.RAST.CDS.1857 or ERR1022274.contigs.RAST.CDS.2740.
- ATP [cytoplasm] + Glycylphenylalanine [extracellular] + H2O [cytoplasm] => ADP [cytoplasm] + Glycylphenylalanine [cytoplasm] + H+ [cytoplasm] + phosphate [cytoplasm]. Glycyl-L-phenylalanine transport via ABC system, encoded by ERR1022274.contigs.RAST.CDS.1688 or ERR1022274.contigs.RAST.CDS.1595 or ERR1022274.contigs.RAST.CDS.1855 or ERR1022274.contigs.RAST.CDS.2744 or ERR1022274.contigs.RAST.CDS.1014 or ERR1022274.contigs.RAST.CDS.1597 or ERR1022274.contigs.RAST.CDS.1012 or ERR1022274.contigs.RAST.CDS.1861 or ERR1022274.contigs.RAST.CDS.1690 or ERR1022274.contigs.RAST.CDS.1596 or ERR1022274.contigs.RAST.CDS.1013 or ERR1022274.contigs.RAST.CDS.2743 or ERR1022274.contigs.RAST.CDS.1687 or ERR1022274.contigs.RAST.CDS.1691 or ERR1022274.contigs.RAST.CDS.954 or ERR1022274.contigs.RAST.CDS.1015 or ERR1022274.contigs.RAST.CDS.1857 or ERR1022274.contigs.RAST.CDS.2740 or ERR1022274.contigs.RAST.CDS.1862 or ERR1022274.contigs.RAST.CDS.1599.
- ATP [cytoplasm] + Glycylproline [extracellular] + H2O [cytoplasm] => ADP [cytoplasm] + Glycylproline [cytoplasm] + H+ [cytoplasm] + phosphate [cytoplasm]. Glycyl-L-proline transport via ABC system, encoded by ERR1022274.contigs.RAST.CDS.1595 or ERR1022274.contigs.RAST.CDS.1688 or ERR1022274.contigs.RAST.CDS.1855 or ERR1022274.contigs.RAST.CDS.2744 or ERR1022274.contigs.RAST.CDS.1014 or ERR1022274.contigs.RAST.CDS.1690 or ERR1022274.contigs.RAST.CDS.1861 or ERR1022274.contigs.RAST.CDS.1012 or ERR1022274.contigs.RAST.CDS.1597 or ERR1022274.contigs.RAST.CDS.2743 or ERR1022274.contigs.RAST.CDS.1687 or ERR1022274.contigs.RAST.CDS.1013 or ERR1022274.contigs.RAST.CDS.1596 or ERR1022274.contigs.RAST.CDS.1691 or ERR1022274.contigs.RAST.CDS.954 or ERR1022274.contigs.RAST.CDS.1015 or ERR1022274.contigs.RAST.CDS.1599 or ERR1022274.contigs.RAST.CDS.1862 or ERR1022274.contigs.RAST.CDS.1857 or ERR1022274.contigs.RAST.CDS.2740.
- ATP [cytoplasm] + Glycyl-L-tyrosine [extracellular] + H2O [cytoplasm] => ADP [cytoplasm] + Glycyl-L-tyrosine [cytoplasm] + H+ [cytoplasm] + phosphate [cytoplasm]. Glycyl-L-tyrosine transport via ABC system, encoded by ERR1022274.contigs.RAST.CDS.2744 or ERR1022274.contigs.RAST.CDS.1014 or ERR1022274.contigs.RAST.CDS.1688 or ERR1022274.contigs.RAST.CDS.1595 or ERR1022274.contigs.RAST.CDS.1855 or ERR1022274.contigs.RAST.CDS.1690 or ERR1022274.contigs.RAST.CDS.1597 or ERR1022274.contigs.RAST.CDS.1861 or ERR1022274.contigs.RAST.CDS.1012 or ERR1022274.contigs.RAST.CDS.1013 or ERR1022274.contigs.RAST.CDS.1596 or ERR1022274.contigs.RAST.CDS.2743 or ERR1022274.contigs.RAST.CDS.1687 or ERR1022274.contigs.RAST.CDS.1862 or ERR1022274.contigs.RAST.CDS.1599 or ERR1022274.contigs.RAST.CDS.1857 or ERR1022274.contigs.RAST.CDS.2740 or ERR1022274.contigs.RAST.CDS.1015 or ERR1022274.contigs.RAST.CDS.954 or ERR1022274.contigs.RAST.CDS.1691.
- H2O [extracellular] <=> H2O [cytoplasm]. H2O Transport via Diffusion, no gene assigned.
- ATP [cytoplasm] + H2O [cytoplasm] + Protoheme [extracellular] => ADP [cytoplasm] + H+ [cytoplasm] + Protoheme [cytoplasm] + phosphate [cytoplasm]. Heme transport via ABC system (EC 3.6.3.41), no gene assigned.
- ATP [cytoplasm] + H2O [cytoplasm] + hexanesulfonate [extracellular] => ADP [cytoplasm] + H+ [cytoplasm] + hexanesulfonate [cytoplasm] + phosphate [cytoplasm]. hexanesulfonate transport via ABC system, encoded by unknown genes and ERR1022274.contigs.RAST.CDS.2456.
- ATP [cytoplasm] + H2O [cytoplasm] + Hg2+ [cytoplasm] => ADP [cytoplasm] + H+ [cytoplasm] + Hg2+ [extracellular] + phosphate [cytoplasm]. Mercury (Hg+2) ABC transporter, encoded by ERR1022274.contigs.RAST.CDS.2589 or ERR1022274.contigs.RAST.CDS.1429 or ERR1022274.contigs.RAST.CDS.2826 or ERR1022274.contigs.RAST.CDS.1139.
- ATP [cytoplasm] + H2O [cytoplasm] + L-isoleucine [extracellular] => ADP [cytoplasm] + H+ [cytoplasm] + L-isoleucine [cytoplasm] + phosphate [cytoplasm]. L-isoleucine transport via ABC system, encoded by ERR1022274.contigs.RAST.CDS.3154 or ERR1022274.contigs.RAST.CDS.1089 or ERR1022274.contigs.RAST.CDS.3158 or ERR1022274.contigs.RAST.CDS.1093 or ERR1022274.contigs.RAST.CDS.3156 or ERR1022274.contigs.RAST.CDS.1091 or ERR1022274.contigs.RAST.CDS.1090 or ERR1022274.contigs.RAST.CDS.3155 or ERR1022274.contigs.RAST.CDS.1092 or ERR1022274.contigs.RAST.CDS.3157.
- ATP [cytoplasm] + H2O [cytoplasm] + Isethionic acid [extracellular] => ADP [cytoplasm] + H+ [cytoplasm] + Isethionic acid [cytoplasm] + phosphate [cytoplasm]. isethionate transport via ABC system, encoded by unknown genes and ERR1022274.contigs.RAST.CDS.2456.
- L-cysteate(1-) [extracellular] + ATP [cytoplasm] + H2O [cytoplasm] => L-cysteate(1-) [cytoplasm] + ADP [cytoplasm] + H+ [cytoplasm] + phosphate [cytoplasm]. L-cysteate transport via ABC system, encoded by ERR1022274.contigs.RAST.CDS.2456 and unknown genes.
- ATP [cytoplasm] + H2O [cytoplasm] + L-leucine [extracellular] => ADP [cytoplasm] + H+ [cytoplasm] + L-leucine [cytoplasm] + phosphate [cytoplasm]. L-leucine transport via ABC system, encoded by ERR1022274.contigs.RAST.CDS.1089 or ERR1022274.contigs.RAST.CDS.3154 or ERR1022274.contigs.RAST.CDS.1093 or ERR1022274.contigs.RAST.CDS.3158 or ERR1022274.contigs.RAST.CDS.1091 or ERR1022274.contigs.RAST.CDS.3156 or ERR1022274.contigs.RAST.CDS.1090 or ERR1022274.contigs.RAST.CDS.3155 or ERR1022274.contigs.RAST.CDS.1092 or ERR1022274.contigs.RAST.CDS.3157.
- H+ [extracellular] + L-lactate [extracellular] <=> H+ [cytoplasm] + L-lactate [cytoplasm]. L-Lactate Reversible Transport via Proton Symport, encoded by ERR1022274.contigs.RAST.CDS.1582.
- ATP [cytoplasm] + H2O [cytoplasm] + Maltohexaose [extracellular] => ADP [cytoplasm] + H+ [cytoplasm] + Maltohexaose [cytoplasm] + phosphate [cytoplasm]. maltohexaose transport via ABC system, encoded by ERR1022274.contigs.RAST.CDS.428 or ERR1022274.contigs.RAST.CDS.2267 or ERR1022274.contigs.RAST.CDS.2336.
- ATP [cytoplasm] + H2O [cytoplasm] + maltotriose [extracellular] => ADP [cytoplasm] + H+ [cytoplasm] + maltotriose [cytoplasm] + phosphate [cytoplasm]. Maltotriose transport via ABC system (EC 3.6.3), encoded by unknown gene and (ERR1022274.contigs.RAST.CDS.428 or ERR1022274.contigs.RAST.CDS.2267 or ERR1022274.contigs.RAST.CDS.2336) and unknown genes.
- ATP [cytoplasm] + H2O [cytoplasm] + Maltose [extracellular] => ADP [cytoplasm] + H+ [cytoplasm] + Maltose [cytoplasm] + phosphate [cytoplasm]. maltose transport via ABC system (EC 3.6.3.19), encoded by (ERR1022274.contigs.RAST.CDS.1529 and (ERR1022274.contigs.RAST.CDS.1530 or ERR1022274.contigs.RAST.CDS.988) and ERR1022274.contigs.RAST.CDS.1531) or ERR1022274.contigs.RAST.CDS.306 or unknown genes and (ERR1022274.contigs.RAST.CDS.2336 or ERR1022274.contigs.RAST.CDS.2267 or ERR1022274.contigs.RAST.CDS.428)).
- Maltose [extracellular] + Phosphoenolpyruvate [cytoplasm] => Maltose 6-phosphate [cytoplasm] + Pyruvate [cytoplasm]. maltose transport via PEP:Pyr PTS, encoded by ERR1022274.contigs.RAST.CDS.1313 and unknown genes.
- D-Mannose [extracellular] + Phosphoenolpyruvate [cytoplasm] => D-Mannose 6-phosphate [cytoplasm] + Pyruvate [cytoplasm]. D-mannose transport via PEP:Pyr PTS, encoded by unknown gene and ERR1022274.contigs.RAST.CDS.1313 and unknown genes.
- ATP [cytoplasm] + H2O [cytoplasm] + L-methionyl-L-alanine [extracellular] => ADP [cytoplasm] + H+ [cytoplasm] + L-methionyl-L-alanine [cytoplasm] + phosphate [cytoplasm]. L-methionyl-L-alanine transport via ABC system, encoded by ERR1022274.contigs.RAST.CDS.1595 or ERR1022274.contigs.RAST.CDS.1688 or ERR1022274.contigs.RAST.CDS.1855 or ERR1022274.contigs.RAST.CDS.2744 or ERR1022274.contigs.RAST.CDS.1014 or ERR1022274.contigs.RAST.CDS.1690 or ERR1022274.contigs.RAST.CDS.1597 or ERR1022274.contigs.RAST.CDS.1861 or ERR1022274.contigs.RAST.CDS.1012 or ERR1022274.contigs.RAST.CDS.1687 or ERR1022274.contigs.RAST.CDS.2743 or ERR1022274.contigs.RAST.CDS.1013 or ERR1022274.contigs.RAST.CDS.1596 or ERR1022274.contigs.RAST.CDS.1691 or ERR1022274.contigs.RAST.CDS.954 or ERR1022274.contigs.RAST.CDS.1015 or ERR1022274.contigs.RAST.CDS.2740 or ERR1022274.contigs.RAST.CDS.1857 or ERR1022274.contigs.RAST.CDS.1862 or ERR1022274.contigs.RAST.CDS.1599.
- ATP [cytoplasm] + H2O [cytoplasm] + D-Methionine [extracellular] => ADP [cytoplasm] + H+ [cytoplasm] + D-Methionine [cytoplasm] + phosphate [cytoplasm]. D-methionine transport via ABC system, encoded by unknown gene and ERR1022274.contigs.RAST.CDS.1844 and ERR1022274.contigs.RAST.CDS.1846.
- ATP [cytoplasm] + H2O [cytoplasm] + L-Methionine Sulfoxide [extracellular] => ADP [cytoplasm] + H+ [cytoplasm] + L-Methionine Sulfoxide [cytoplasm] + phosphate [cytoplasm]. L-methionine S-oxide transport via ABC system, encoded by unknown gene and ERR1022274.contigs.RAST.CDS.1844 and ERR1022274.contigs.RAST.CDS.1846.
- ATP [cytoplasm] + H2O [cytoplasm] + L-methionine-R-sulfoxide [extracellular] => ADP [cytoplasm] + H+ [cytoplasm] + L-methionine-R-sulfoxide [cytoplasm] + phosphate [cytoplasm]. L-methionine R-oxide transport via ABC system, encoded by ERR1022274.contigs.RAST.CDS.1844 and unknown gene and ERR1022274.contigs.RAST.CDS.1846.
- ATP [cytoplasm] + H2O [cytoplasm] + L-methionine [extracellular] => ADP [cytoplasm] + H+ [cytoplasm] + L-methionine [cytoplasm] + phosphate [cytoplasm]. L-methionine transport via ABC system, encoded by unknown gene and ERR1022274.contigs.RAST.CDS.1844 and ERR1022274.contigs.RAST.CDS.1846.
- Menaquinone 7 [extracellular] => Menaquinone 7 [cytoplasm]. Menaquinone secretion (menaquinone 7), no gene assigned.
- D-Mannitol [extracellular] + Phosphoenolpyruvate [cytoplasm] => D-Mannitol 1-phosphate [cytoplasm] + Pyruvate [cytoplasm]. mannitol transport via PEP:Pyr PTS, encoded by unknown genes and ERR1022274.contigs.RAST.CDS.1313 and unknown genes.
- H+ [extracellular] + Mn2+ [extracellular] => H+ [cytoplasm] + Mn2+ [cytoplasm]. manganese transport in via proton symport, no gene assigned.
- ATP [cytoplasm] + H2O [cytoplasm] + 3-(n-Morpholino)Propanesulfonic Acid [extracellular] => ADP [cytoplasm] + H+ [cytoplasm] + 3-(n-Morpholino)Propanesulfonic Acid [cytoplasm] + phosphate [cytoplasm]. MOPS transport via ABC system, encoded by ERR1022274.contigs.RAST.CDS.2456 and unknown genes.
- ATP [cytoplasm] + H2O [cytoplasm] + methanesulfonate [extracellular] => ADP [cytoplasm] + H+ [cytoplasm] + methanesulfonate [cytoplasm] + phosphate [cytoplasm]. methanesulfonate transport via ABC system (periplasm), encoded by ERR1022274.contigs.RAST.CDS.2456 and unknown genes.
- H+ [cytoplasm] + Nicotinate [cytoplasm] <=> H+ [extracellular] + Nicotinate [extracellular]. Nicotinic acid transport by proton symport reversible, no gene assigned.
- H+ [extracellular] + Sodium [cytoplasm] <=> H+ [cytoplasm] + Sodium [extracellular]. Sodium Proton Antiporter (H:Na Is 1:1), encoded by ERR1022274.contigs.RAST.CDS.2156 or (unknown gene and ERR1022274.contigs.RAST.CDS.2156).
- Ammonium [extracellular] <=> Ammonium [cytoplasm]. Transport of Ammonium ion (EC 3.2.1.18), no gene assigned.
- ATP [cytoplasm] + H2O [cytoplasm] + Nitrate [extracellular] => ADP [cytoplasm] + H+ [cytoplasm] + Nitrate [cytoplasm] + phosphate [cytoplasm]. nitrate transport via ABC system, encoded by ERR1022274.contigs.RAST.CDS.2457.
- O2 [extracellular] => O2 [cytoplasm]. O2 transport in via diffusion, no gene assigned.
- ATP [cytoplasm] + H2O [cytoplasm] + Lead [cytoplasm] => ADP [cytoplasm] + H+ [cytoplasm] + Lead [extracellular] + phosphate [cytoplasm]. Lead (Pb+2) ABC transporter, encoded by ERR1022274.contigs.RAST.CDS.2589 or ERR1022274.contigs.RAST.CDS.1429 or ERR1022274.contigs.RAST.CDS.2826 or ERR1022274.contigs.RAST.CDS.1139.
- H+ [extracellular] + L-phenylalanine [extracellular] <=> H+ [cytoplasm] + L-phenylalanine [cytoplasm]. L-phenylalanine reversible transport via proton symport, no gene assigned.
- ATP [cytoplasm] + H2O [cytoplasm] + phosphate [extracellular] => ADP [cytoplasm] + H+ [cytoplasm] + 2 phosphate [cytoplasm]. phosphate transport via ABC system (EC 3.6.3.27), encoded by ERR1022274.contigs.RAST.CDS.1875 and ERR1022274.contigs.RAST.CDS.1874 and ERR1022274.contigs.RAST.CDS.1873 and ERR1022274.contigs.RAST.CDS.1872.
- 3 Sodium [extracellular] + phosphate [extracellular] => 3 Sodium [cytoplasm] + phosphate [cytoplasm]. PIt7ir, encoded by ERR1022274.contigs.RAST.CDS.3093 or ERR1022274.contigs.RAST.CDS.2492.
- Sodium [extracellular] + (R)-Pantothenate [extracellular] => Sodium [cytoplasm] + (R)-Pantothenate [cytoplasm]. Pantothenate sodium symporter, no gene assigned.
- Sodium [extracellular] + L-proline [extracellular] <=> Sodium [cytoplasm] + L-proline [cytoplasm]. proline transporter, encoded by ERR1022274.contigs.RAST.CDS.1425.
- ATP [cytoplasm] + H2O [cytoplasm] + Putrescine [extracellular] => ADP [cytoplasm] + H+ [cytoplasm] + phosphate [cytoplasm] + Putrescine [cytoplasm]. Putrescine-ABC transport (EC 3.6.3.31), encoded by unknown gene and ERR1022274.contigs.RAST.CDS.1481 and (ERR1022274.contigs.RAST.CDS.722 or ERR1022274.contigs.RAST.CDS.1483) and ERR1022274.contigs.RAST.CDS.1482 and unknown gene and ERR1022274.contigs.RAST.CDS.1480 and unknown gene.
- H+ [extracellular] + Riboflavin [extracellular] <=> H+ [cytoplasm] + Riboflavin [cytoplasm]. riboflavin transport in via proton symport reversible, encoded by ERR1022274.contigs.RAST.CDS.1398.
- Phosphoenolpyruvate [cytoplasm] + Salicin [extracellular] => Pyruvate [cytoplasm] + Salicin 6-phosphate [cytoplasm]. salicin transport via PEP:Pyr PTS, encoded by unknown gene and ERR1022274.contigs.RAST.CDS.1313 and unknown genes.
- Phosphoenolpyruvate [cytoplasm] + D-glucitol [extracellular] => Pyruvate [cytoplasm] + D-Sorbitol 6-phosphate [cytoplasm]. D sorbitol transport via PEPPyr PTS, encoded by unknown genes and ERR1022274.contigs.RAST.CDS.1313 and unknown genes.
- H+ [extracellular] + L-serine [extracellular] <=> H+ [cytoplasm] + L-serine [cytoplasm]. L-serine reversible transport via proton symport, no gene assigned.
- ATP [cytoplasm] + H2O [cytoplasm] + Siroheme [extracellular] => ADP [cytoplasm] + H+ [cytoplasm] + phosphate [cytoplasm] + Siroheme [cytoplasm]. Siroheme transport via ABC system, no gene assigned.
- H+ [extracellular] + sulfate [extracellular] <=> H+ [cytoplasm] + sulfate [cytoplasm]. sulfate transport in via proton symport, no gene assigned.
- ATP [cytoplasm] + H2O [cytoplasm] + Spermidine [extracellular] => ADP [cytoplasm] + H+ [cytoplasm] + phosphate [cytoplasm] + Spermidine [cytoplasm]. spermidine transport via ABC system (EC 3.6.3.31), encoded by (ERR1022274.contigs.RAST.CDS.722 or ERR1022274.contigs.RAST.CDS.1483) and ERR1022274.contigs.RAST.CDS.1481 and unknown gene and ERR1022274.contigs.RAST.CDS.1482 and ERR1022274.contigs.RAST.CDS.1480 and unknown genes.
- ATP [cytoplasm] + H2O [cytoplasm] + Stachyose [extracellular] => ADP [cytoplasm] + H+ [cytoplasm] + phosphate [cytoplasm] + Stachyose [cytoplasm]. stachyose transport via ABC system (import), no gene assigned.
- H+ [extracellular] + Succinate [extracellular] <=> H+ [cytoplasm] + Succinate [cytoplasm]. succinate transport via proton symport, no gene assigned.
- Phosphoenolpyruvate [cytoplasm] + Sucrose [extracellular] => Pyruvate [cytoplasm] + Sucrose 6-phosphate [cytoplasm]. sucrose transport via PEP:Pyr PTS (EC 2.7.1.69), encoded by unknown gene and ERR1022274.contigs.RAST.CDS.949 and ERR1022274.contigs.RAST.CDS.949 and ERR1022274.contigs.RAST.CDS.1313.
- ATP [cytoplasm] + H2O [cytoplasm] + sulfoacetate [extracellular] => ADP [cytoplasm] + H+ [cytoplasm] + phosphate [cytoplasm] + sulfoacetate [cytoplasm]. sulfoacetate transport via ABC system, encoded by unknown genes and ERR1022274.contigs.RAST.CDS.2456.
- ATP [cytoplasm] + H2O [cytoplasm] + Taurine [extracellular] => ADP [cytoplasm] + H+ [cytoplasm] + phosphate [cytoplasm] + Taurine [cytoplasm]. taurine transport via ABC system (EC 3.6.3.36), encoded by (ERR1022274.contigs.RAST.CDS.2456 and unknown genes or ERR1022274.contigs.RAST.CDS.2457.
- ATP [cytoplasm] + H2O [cytoplasm] + Thiamin [extracellular] => ADP [cytoplasm] + H+ [cytoplasm] + phosphate [cytoplasm] + Thiamin [cytoplasm]. thiamine transport via ABC system, no gene assigned.
- Phosphoenolpyruvate [cytoplasm] + Trehalose [extracellular] => Pyruvate [cytoplasm] + alpha,alpha-Trehalose 6-phosphate [cytoplasm]. trehalose transport via PEP:Pyr PTS (EC 2.7.1.69), encoded by unknown genes and ERR1022274.contigs.RAST.CDS.1313.
- H+ [extracellular] + L-tyrosine [extracellular] <=> H+ [cytoplasm] + L-tyrosine [cytoplasm]. L-tyrosine reversible transport via proton symport, no gene assigned.
- H+ [extracellular] + uracil [extracellular] <=> H+ [cytoplasm] + uracil [cytoplasm]. uracil transport in via proton symport reversible, encoded by ERR1022274.contigs.RAST.CDS.2158.
- ATP [cytoplasm] + H2O [cytoplasm] + L-valine [extracellular] => ADP [cytoplasm] + H+ [cytoplasm] + phosphate [cytoplasm] + L-valine [cytoplasm]. L-valine transport via ABC system, encoded by ERR1022274.contigs.RAST.CDS.3154 or ERR1022274.contigs.RAST.CDS.1089 or ERR1022274.contigs.RAST.CDS.3158 or ERR1022274.contigs.RAST.CDS.1093 or ERR1022274.contigs.RAST.CDS.1091 or ERR1022274.contigs.RAST.CDS.3156 or ERR1022274.contigs.RAST.CDS.1090 or ERR1022274.contigs.RAST.CDS.3155 or ERR1022274.contigs.RAST.CDS.1092 or ERR1022274.contigs.RAST.CDS.3157.
- ATP [cytoplasm] + H2O [cytoplasm] + aldehydo-D-xylose [extracellular] => ADP [cytoplasm] + H+ [cytoplasm] + phosphate [cytoplasm] + aldehydo-D-xylose [cytoplasm]. D-xylose transport via ABC system, encoded by unknown gene and ERR1022274.contigs.RAST.CDS.1300 and unknown gene.
- aldehydo-D-xylose [extracellular] <=> aldehydo-D-xylose [cytoplasm]. D-Xylose Reversible Transport, encoded by ERR1022274.contigs.RAST.CDS.478.
- L-arginine [extracellular] + Ornithine [cytoplasm] <=> L-arginine [cytoplasm] + Ornithine [extracellular]. Y+Lat2 Utilized Transport, encoded by ERR1022274.contigs.RAST.CDS.1145.
- Chloride [extracellular] <=> Chloride [cytoplasm]. Major Facilitator(MFS) TCDB:2.A.1.14.6, no gene assigned.
- ATP [cytoplasm] + Cu2+ [extracellular] + H2O [cytoplasm] => ADP [cytoplasm] + Cu2+ [cytoplasm] + H+ [cytoplasm] + phosphate [cytoplasm]. Copper transport via ABC system (EC 3.6.3.4), encoded by ERR1022274.contigs.RAST.CDS.1139 or ERR1022274.contigs.RAST.CDS.2826 or ERR1022274.contigs.RAST.CDS.1429 or ERR1022274.contigs.RAST.CDS.2589.
- ATP [cytoplasm] + Cu2+ [cytoplasm] + H2O [cytoplasm] => ADP [cytoplasm] + Cu2+ [extracellular] + H+ [cytoplasm] + phosphate [cytoplasm]. Copper export via ATPase (EC 3.6.3, 3.6.3.4), encoded by ERR1022274.contigs.RAST.CDS.1429 or ERR1022274.contigs.RAST.CDS.2589 or ERR1022274.contigs.RAST.CDS.1139 or ERR1022274.contigs.RAST.CDS.2826.
- ATP [cytoplasm] + H2O [cytoplasm] + magnesium [extracellular] => ADP [cytoplasm] + H+ [cytoplasm] + magnesium [cytoplasm] + phosphate [cytoplasm]. magnesium transport via ABC system (EC 3.6.3.2), no gene assigned.
- magnesium [cytoplasm] <=> magnesium [extracellular]. magnesium transport in/out via permease (no H+), encoded by ERR1022274.contigs.RAST.CDS.120.
- ATP [cytoplasm] + H2O [cytoplasm] + D-ribose [cytoplasm] => ADP [cytoplasm] + H+ [cytoplasm] + phosphate [cytoplasm] + D-ribose [extracellular]. D-ribose transport out via ABC system, encoded by (ERR1022274.contigs.RAST.CDS.1620 or ERR1022274.contigs.RAST.CDS.2263 or ERR1022274.contigs.RAST.CDS.2448 or ERR1022274.contigs.RAST.CDS.1060 or ERR1022274.contigs.RAST.CDS.1099 or ERR1022274.contigs.RAST.CDS.1072 or ERR1022274.contigs.RAST.CDS.2387 or ERR1022274.contigs.RAST.CDS.936 or ERR1022274.contigs.RAST.CDS.2258 or ERR1022274.contigs.RAST.CDS.727 or ERR1022274.contigs.RAST.CDS.2674 or ERR1022274.contigs.RAST.CDS.458 or ERR1022274.contigs.RAST.CDS.1574 or ERR1022274.contigs.RAST.CDS.2375) and (ERR1022274.contigs.RAST.CDS.2260 or ERR1022274.contigs.RAST.CDS.1097 or ERR1022274.contigs.RAST.CDS.1100) and (ERR1022274.contigs.RAST.CDS.1098 or ERR1022274.contigs.RAST.CDS.728 or ERR1022274.contigs.RAST.CDS.1621 or ERR1022274.contigs.RAST.CDS.1061 or ERR1022274.contigs.RAST.CDS.382 or ERR1022274.contigs.RAST.CDS.2259 or ERR1022274.contigs.RAST.CDS.937 or ERR1022274.contigs.RAST.CDS.457 or ERR1022274.contigs.RAST.CDS.2374 or ERR1022274.contigs.RAST.CDS.1463 or ERR1022274.contigs.RAST.CDS.2386) and unknown gene.
- ATP [cytoplasm] + H2O [cytoplasm] + D-ribose [extracellular] => ADP [cytoplasm] + H+ [cytoplasm] + phosphate [cytoplasm] + D-ribose [cytoplasm]. D-ribose transport via ABC system (EC 3.6.3.17), encoded by (ERR1022274.contigs.RAST.CDS.727 or ERR1022274.contigs.RAST.CDS.2258 or ERR1022274.contigs.RAST.CDS.2674 or ERR1022274.contigs.RAST.CDS.458 or ERR1022274.contigs.RAST.CDS.2375 or ERR1022274.contigs.RAST.CDS.1574 or ERR1022274.contigs.RAST.CDS.1620 or ERR1022274.contigs.RAST.CDS.2448 or ERR1022274.contigs.RAST.CDS.1060 or ERR1022274.contigs.RAST.CDS.2263 or ERR1022274.contigs.RAST.CDS.1099 or ERR1022274.contigs.RAST.CDS.1072 or ERR1022274.contigs.RAST.CDS.2387 or ERR1022274.contigs.RAST.CDS.936) and (ERR1022274.contigs.RAST.CDS.2260 or ERR1022274.contigs.RAST.CDS.1097 or ERR1022274.contigs.RAST.CDS.1100) and unknown gene and (ERR1022274.contigs.RAST.CDS.457 or ERR1022274.contigs.RAST.CDS.2374 or ERR1022274.contigs.RAST.CDS.1463 or ERR1022274.contigs.RAST.CDS.2386 or ERR1022274.contigs.RAST.CDS.1098 or ERR1022274.contigs.RAST.CDS.728 or ERR1022274.contigs.RAST.CDS.1621 or ERR1022274.contigs.RAST.CDS.1061 or ERR1022274.contigs.RAST.CDS.382 or ERR1022274.contigs.RAST.CDS.2259 or ERR1022274.contigs.RAST.CDS.937).

Subsystem: Transport, extracellular